phaeogem Laminaria digitata MALE: betaxanthin biosynthesis
Organism: Laminaria digitata
3 reactions and 22 genes.

- H+ + L-dopa => dopamine + CO2 in the cytosol. 3-Hydroxy-L-tyrosine carboxy-lyase, encoded by (L_digitata_M_contig436_1_1) or (L_digitata_M_contig57974_1_1) or (L_digitata_M_contig6746_2_1) or (L_digitata_M_contig8255_4_1 and L_digitata_M_contig19948_2_1 and L_digitata_M_contig19948_3_1 and L_digitata_M_contig11573_2_1 and L_digitata_M_contig8255_1_1 and L_digitata_M_contig50476_1_1 and L_digitata_M_contig11573_1_1 and L_digitata_M_contig436_1_1) or (L_digitata_M_contig6746_1_1) or (L_digitata_M_contig19948_2_1 and L_digitata_M_contig19948_3_1) or (L_digitata_M_contig18478_3_1) or (L_digitata_M_contig50476_1_1) or (L_digitata_M_contig11573_1_1) or (L_digitata_M_contig8255_4_1) or (L_digitata_M_contig6746_2_1 and L_digitata_M_contig57_11_6 and L_digitata_M_contig18478_1_1) or (L_digitata_M_contig8255_1_1) or (L_digitata_M_contig8255_1_1 and L_digitata_M_contig436_1_1) or (L_digitata_M_contig18478_1_1) or (L_digitata_M_contig11573_2_1 and L_digitata_M_contig8255_1_1 and L_digitata_M_contig11573_1_1 and L_digitata_M_contig436_1_1) or (L_digitata_M_contig71863_1_1 and L_digitata_M_contig57974_1_1 and L_digitata_M_contig103681_1_1) or (L_digitata_M_contig44409_1_1 and L_digitata_M_contig7966_1_1) or (L_digitata_M_contig11573_2_1) or (L_digitata_M_contig112728_1_1) or (L_digitata_M_contig71934_1_1) or (L_digitata_M_contig8255_4_1 and L_digitata_M_contig19948_2_1 and L_digitata_M_contig19948_3_1 and L_digitata_M_contig11573_2_1 and L_digitata_M_contig8255_1_1 and L_digitata_M_contig11573_1_1 and L_digitata_M_contig436_1_1).
- S-adenosyl-L-methionine + dopamine => H+ + S-adenosyl-L-homocysteine + 3-methoxytyramine in the cytosol. S-Adenosyl-L-methionine:catechol O-methyltransferase, encoded by (L_digitata_M_contig5451_3_2) or (L_digitata_M_contig2568_1_1).
- 3-methoxytyramine + betalamate => H+ + betaxanthin + H2O in the cytosol. R08831, no gene assigned.